Regulon: HL.SW.v1.0.G011607 targets (part 2 of 2)
Species: Humulus lupulus
Database: PlantRegMap
Method: promoter scan with the factor's binding motif, no further support

Genes with the motif in their promoter, continued:
HL.SW.v1.0.G036299 HL.SW.v1.0.G040900 HL.SW.v1.0.G031825 HL.SW.v1.0.G017956 HL.SW.v1.0.G005127 HL.SW.v1.0.G041040 HL.SW.v1.0.G017051 HL.SW.v1.0.G028519 HL.SW.v1.0.G021873 HL.SW.v1.0.G006159 HL.SW.v1.0.G019252 HL.SW.v1.0.G006259 HL.SW.v1.0.G025792 HL.SW.v1.0.G045288 HL.SW.v1.0.G041233 HL.SW.v1.0.G023758 HL.SW.v1.0.G013139 HL.SW.v1.0.G009913 HL.SW.v1.0.G012031 HL.SW.v1.0.G026520 HL.SW.v1.0.G021085 HL.SW.v1.0.G017686 HL.SW.v1.0.G005432 HL.SW.v1.0.G024086 HL.SW.v1.0.G006699
HL.SW.v1.0.G028595 HL.SW.v1.0.G005748 HL.SW.v1.0.G009687 HL.SW.v1.0.G025140 HL.SW.v1.0.G000351 HL.SW.v1.0.G012515 HL.SW.v1.0.G042828 HL.SW.v1.0.G002514 HL.SW.v1.0.G011726 HL.SW.v1.0.G015985 HL.SW.v1.0.G038363 HL.SW.v1.0.G003196 HL.SW.v1.0.G023743 HL.SW.v1.0.G019784 HL.SW.v1.0.G026906 HL.SW.v1.0.G005995 HL.SW.v1.0.G003983 HL.SW.v1.0.G005812 HL.SW.v1.0.G008213 HL.SW.v1.0.G021042 HL.SW.v1.0.G012424 HL.SW.v1.0.G031418 HL.SW.v1.0.G040702 HL.SW.v1.0.G013940 HL.SW.v1.0.G001888
HL.SW.v1.0.G025221 HL.SW.v1.0.G009201 HL.SW.v1.0.G024977 HL.SW.v1.0.G024757 HL.SW.v1.0.G001027 HL.SW.v1.0.G016639 HL.SW.v1.0.G000860 HL.SW.v1.0.G041453 HL.SW.v1.0.G043700 HL.SW.v1.0.G001768 HL.SW.v1.0.G022739 HL.SW.v1.0.G003273 HL.SW.v1.0.G020162 HL.SW.v1.0.G003156 HL.SW.v1.0.G039941 HL.SW.v1.0.G038786 HL.SW.v1.0.G022734 HL.SW.v1.0.G031565 HL.SW.v1.0.G035786 HL.SW.v1.0.G007880 HL.SW.v1.0.G037334 HL.SW.v1.0.G015579 HL.SW.v1.0.G040575 HL.SW.v1.0.G036398 HL.SW.v1.0.G041655
HL.SW.v1.0.G012835 HL.SW.v1.0.G014889 HL.SW.v1.0.G044239 HL.SW.v1.0.G009210 HL.SW.v1.0.G026612 HL.SW.v1.0.G021758 HL.SW.v1.0.G045079 HL.SW.v1.0.G001001 HL.SW.v1.0.G016540 HL.SW.v1.0.G000624 HL.SW.v1.0.G014779 HL.SW.v1.0.G004029 HL.SW.v1.0.G009963 HL.SW.v1.0.G043272 HL.SW.v1.0.G036395 HL.SW.v1.0.G005931 HL.SW.v1.0.G013125 HL.SW.v1.0.G014238 HL.SW.v1.0.G034172 HL.SW.v1.0.G022225 HL.SW.v1.0.G024851 HL.SW.v1.0.G000643 HL.SW.v1.0.G043796 HL.SW.v1.0.G032777 HL.SW.v1.0.G008800
HL.SW.v1.0.G014898 HL.SW.v1.0.G010533 HL.SW.v1.0.G043490 HL.SW.v1.0.G008400 HL.SW.v1.0.G045750 HL.SW.v1.0.G030329 HL.SW.v1.0.G031590 HL.SW.v1.0.G042546 HL.SW.v1.0.G025493 HL.SW.v1.0.G024022 HL.SW.v1.0.G018271 HL.SW.v1.0.G030219 HL.SW.v1.0.G044980 HL.SW.v1.0.G020007 HL.SW.v1.0.G003858 HL.SW.v1.0.G038847 HL.SW.v1.0.G013212 HL.SW.v1.0.G044966 HL.SW.v1.0.G026984 HL.SW.v1.0.G001572 HL.SW.v1.0.G046380 HL.SW.v1.0.G014385 HL.SW.v1.0.G020758 HL.SW.v1.0.G012151 HL.SW.v1.0.G004432
HL.SW.v1.0.G030841 HL.SW.v1.0.G010648 HL.SW.v1.0.G020948 HL.SW.v1.0.G027413 HL.SW.v1.0.G013214 HL.SW.v1.0.G023674 HL.SW.v1.0.G045385 HL.SW.v1.0.G033509 HL.SW.v1.0.G031725 HL.SW.v1.0.G039821 HL.SW.v1.0.G029459 HL.SW.v1.0.G003408 HL.SW.v1.0.G022961 HL.SW.v1.0.G018200 HL.SW.v1.0.G009535 HL.SW.v1.0.G032186 HL.SW.v1.0.G042065 HL.SW.v1.0.G011496 HL.SW.v1.0.G032191 HL.SW.v1.0.G043092 HL.SW.v1.0.G014249 HL.SW.v1.0.G042153 HL.SW.v1.0.G025075 HL.SW.v1.0.G036975 HL.SW.v1.0.G024038
HL.SW.v1.0.G033190 HL.SW.v1.0.G034632 HL.SW.v1.0.G028625 HL.SW.v1.0.G023205 HL.SW.v1.0.G029020 HL.SW.v1.0.G005611 HL.SW.v1.0.G015551 HL.SW.v1.0.G016777 HL.SW.v1.0.G022781 HL.SW.v1.0.G000561 HL.SW.v1.0.G032229 HL.SW.v1.0.G018055 HL.SW.v1.0.G033132 HL.SW.v1.0.G042279 HL.SW.v1.0.G026385 HL.SW.v1.0.G024072 HL.SW.v1.0.G011355 HL.SW.v1.0.G012358 HL.SW.v1.0.G002317 HL.SW.v1.0.G036242 HL.SW.v1.0.G037338 HL.SW.v1.0.G027329 HL.SW.v1.0.G037860 HL.SW.v1.0.G040100 HL.SW.v1.0.G043107
HL.SW.v1.0.G042535 HL.SW.v1.0.G029013 HL.SW.v1.0.G017913 HL.SW.v1.0.G021863 HL.SW.v1.0.G000205 HL.SW.v1.0.G009161 HL.SW.v1.0.G005328 HL.SW.v1.0.G020853 HL.SW.v1.0.G028827 HL.SW.v1.0.G009754 HL.SW.v1.0.G005323 HL.SW.v1.0.G029075 HL.SW.v1.0.G041707 HL.SW.v1.0.G034258 HL.SW.v1.0.G004833 HL.SW.v1.0.G045310 HL.SW.v1.0.G029127 HL.SW.v1.0.G014922 HL.SW.v1.0.G040424 HL.SW.v1.0.G016337 HL.SW.v1.0.G024471 HL.SW.v1.0.G019376 HL.SW.v1.0.G005935 HL.SW.v1.0.G033616 HL.SW.v1.0.G021311
HL.SW.v1.0.G020802 HL.SW.v1.0.G028551 HL.SW.v1.0.G024728 HL.SW.v1.0.G001247 HL.SW.v1.0.G004307 HL.SW.v1.0.G016695 HL.SW.v1.0.G003778 HL.SW.v1.0.G046169 HL.SW.v1.0.G025840 HL.SW.v1.0.G032873 HL.SW.v1.0.G025092 HL.SW.v1.0.G024024 HL.SW.v1.0.G006816 HL.SW.v1.0.G013998 HL.SW.v1.0.G037295 HL.SW.v1.0.G007737 HL.SW.v1.0.G001856 HL.SW.v1.0.G026300 HL.SW.v1.0.G043530 HL.SW.v1.0.G045491 HL.SW.v1.0.G021708 HL.SW.v1.0.G000788 HL.SW.v1.0.G046622 HL.SW.v1.0.G002495 HL.SW.v1.0.G010297
HL.SW.v1.0.G002201 HL.SW.v1.0.G041113 HL.SW.v1.0.G041690 HL.SW.v1.0.G020063 HL.SW.v1.0.G034062 HL.SW.v1.0.G029239 HL.SW.v1.0.G025655 HL.SW.v1.0.G037096 HL.SW.v1.0.G035433 HL.SW.v1.0.G027713 HL.SW.v1.0.G032826 HL.SW.v1.0.G025729 HL.SW.v1.0.G029679 HL.SW.v1.0.G010432 HL.SW.v1.0.G046724 HL.SW.v1.0.G008754 HL.SW.v1.0.G030490 HL.SW.v1.0.G020122 HL.SW.v1.0.G046498 HL.SW.v1.0.G029025 HL.SW.v1.0.G013945 HL.SW.v1.0.G012393 HL.SW.v1.0.G026877 HL.SW.v1.0.G005428 HL.SW.v1.0.G011634
HL.SW.v1.0.G030868 HL.SW.v1.0.G003444 HL.SW.v1.0.G026946 HL.SW.v1.0.G045324 HL.SW.v1.0.G012244 HL.SW.v1.0.G037919 HL.SW.v1.0.G046307 HL.SW.v1.0.G015586 HL.SW.v1.0.G026880 HL.SW.v1.0.G033092 HL.SW.v1.0.G016254 HL.SW.v1.0.G023186 HL.SW.v1.0.G009700 HL.SW.v1.0.G021461 HL.SW.v1.0.G015175 HL.SW.v1.0.G037017 HL.SW.v1.0.G029002 HL.SW.v1.0.G018983 HL.SW.v1.0.G016677 HL.SW.v1.0.G032759 HL.SW.v1.0.G037084 HL.SW.v1.0.G020789 HL.SW.v1.0.G037533 HL.SW.v1.0.G004403 HL.SW.v1.0.G029778
HL.SW.v1.0.G028685 HL.SW.v1.0.G017035 HL.SW.v1.0.G020005 HL.SW.v1.0.G026478 HL.SW.v1.0.G000252 HL.SW.v1.0.G039984 HL.SW.v1.0.G018872 HL.SW.v1.0.G026928 HL.SW.v1.0.G043628 HL.SW.v1.0.G043106 HL.SW.v1.0.G034120 HL.SW.v1.0.G007540 HL.SW.v1.0.G016005 HL.SW.v1.0.G009176 HL.SW.v1.0.G001004 HL.SW.v1.0.G021880 HL.SW.v1.0.G046000 HL.SW.v1.0.G027987 HL.SW.v1.0.G043411 HL.SW.v1.0.G023596 HL.SW.v1.0.G040464 HL.SW.v1.0.G007610 HL.SW.v1.0.G020599 HL.SW.v1.0.G000680 HL.SW.v1.0.G005122
HL.SW.v1.0.G010282 HL.SW.v1.0.G015870 HL.SW.v1.0.G004366 HL.SW.v1.0.G001927 HL.SW.v1.0.G030071 HL.SW.v1.0.G034310 HL.SW.v1.0.G022294 HL.SW.v1.0.G022783 HL.SW.v1.0.G000442 HL.SW.v1.0.G038466 HL.SW.v1.0.G011589 HL.SW.v1.0.G000984 HL.SW.v1.0.G031148 HL.SW.v1.0.G039280 HL.SW.v1.0.G020354 HL.SW.v1.0.G014277 HL.SW.v1.0.G020911 HL.SW.v1.0.G043058 HL.SW.v1.0.G040109 HL.SW.v1.0.G004740 HL.SW.v1.0.G026138 HL.SW.v1.0.G004599 HL.SW.v1.0.G040780 HL.SW.v1.0.G024510 HL.SW.v1.0.G003715
HL.SW.v1.0.G030785 HL.SW.v1.0.G004851 HL.SW.v1.0.G039129 HL.SW.v1.0.G014102 HL.SW.v1.0.G039903 HL.SW.v1.0.G027621 HL.SW.v1.0.G014567 HL.SW.v1.0.G014595 HL.SW.v1.0.G033618 HL.SW.v1.0.G037967 HL.SW.v1.0.G041663 HL.SW.v1.0.G005324 HL.SW.v1.0.G038626 HL.SW.v1.0.G033856 HL.SW.v1.0.G003885 HL.SW.v1.0.G036059 HL.SW.v1.0.G006527 HL.SW.v1.0.G044982 HL.SW.v1.0.G012148 HL.SW.v1.0.G035656 HL.SW.v1.0.G022247 HL.SW.v1.0.G014464 HL.SW.v1.0.G028468 HL.SW.v1.0.G016418 HL.SW.v1.0.G004151
HL.SW.v1.0.G009248 HL.SW.v1.0.G011554 HL.SW.v1.0.G041460 HL.SW.v1.0.G044078 HL.SW.v1.0.G017556 HL.SW.v1.0.G005402 HL.SW.v1.0.G026935 HL.SW.v1.0.G037515 HL.SW.v1.0.G008708 HL.SW.v1.0.G019918 HL.SW.v1.0.G029543 HL.SW.v1.0.G006112 HL.SW.v1.0.G042369 HL.SW.v1.0.G032658 HL.SW.v1.0.G041695 HL.SW.v1.0.G038803 HL.SW.v1.0.G009723 HL.SW.v1.0.G028985 HL.SW.v1.0.G027204 HL.SW.v1.0.G044775 HL.SW.v1.0.G044793 HL.SW.v1.0.G002533 HL.SW.v1.0.G027165 HL.SW.v1.0.G020774 HL.SW.v1.0.G023041
HL.SW.v1.0.G002794 HL.SW.v1.0.G018431 HL.SW.v1.0.G029411 HL.SW.v1.0.G012300 HL.SW.v1.0.G036562 HL.SW.v1.0.G016407 HL.SW.v1.0.G043975 HL.SW.v1.0.G006160 HL.SW.v1.0.G028858 HL.SW.v1.0.G011881 HL.SW.v1.0.G031549 HL.SW.v1.0.G038613 HL.SW.v1.0.G030813 HL.SW.v1.0.G010597 HL.SW.v1.0.G025695 HL.SW.v1.0.G039924 HL.SW.v1.0.G043606 HL.SW.v1.0.G028176 HL.SW.v1.0.G035204 HL.SW.v1.0.G011471 HL.SW.v1.0.G013095 HL.SW.v1.0.G044206 HL.SW.v1.0.G040994 HL.SW.v1.0.G004522 HL.SW.v1.0.G030231
HL.SW.v1.0.G036362 HL.SW.v1.0.G034711 HL.SW.v1.0.G008072 HL.SW.v1.0.G019490 HL.SW.v1.0.G013208 HL.SW.v1.0.G042639 HL.SW.v1.0.G031253 HL.SW.v1.0.G046083 HL.SW.v1.0.G018274 HL.SW.v1.0.G016427 HL.SW.v1.0.G040766 HL.SW.v1.0.G045826 HL.SW.v1.0.G024629 HL.SW.v1.0.G007025 HL.SW.v1.0.G037930 HL.SW.v1.0.G022515 HL.SW.v1.0.G005970 HL.SW.v1.0.G046441 HL.SW.v1.0.G015317 HL.SW.v1.0.G023222 HL.SW.v1.0.G046014 HL.SW.v1.0.G001026 HL.SW.v1.0.G022073 HL.SW.v1.0.G041324 HL.SW.v1.0.G009438
HL.SW.v1.0.G038503 HL.SW.v1.0.G044957 HL.SW.v1.0.G007371 HL.SW.v1.0.G013629 HL.SW.v1.0.G010233 HL.SW.v1.0.G016502 HL.SW.v1.0.G000253 HL.SW.v1.0.G022996 HL.SW.v1.0.G009662 HL.SW.v1.0.G043582 HL.SW.v1.0.G014147 HL.SW.v1.0.G015147 HL.SW.v1.0.G006248 HL.SW.v1.0.G027052 HL.SW.v1.0.G025979 HL.SW.v1.0.G015080 HL.SW.v1.0.G036633 HL.SW.v1.0.G004032 HL.SW.v1.0.G003501 HL.SW.v1.0.G021136 HL.SW.v1.0.G020467 HL.SW.v1.0.G019930 HL.SW.v1.0.G042644 HL.SW.v1.0.G018297 HL.SW.v1.0.G006115
HL.SW.v1.0.G029980 HL.SW.v1.0.G010083 HL.SW.v1.0.G040528 HL.SW.v1.0.G027110 HL.SW.v1.0.G003378 HL.SW.v1.0.G003430 HL.SW.v1.0.G033591 HL.SW.v1.0.G014329 HL.SW.v1.0.G001454 HL.SW.v1.0.G015384 HL.SW.v1.0.G013205 HL.SW.v1.0.G031796 HL.SW.v1.0.G021719 HL.SW.v1.0.G027561 HL.SW.v1.0.G038202 HL.SW.v1.0.G004885 HL.SW.v1.0.G031688 HL.SW.v1.0.G017558 HL.SW.v1.0.G015330 HL.SW.v1.0.G007612 HL.SW.v1.0.G034155 HL.SW.v1.0.G024764 HL.SW.v1.0.G022719 HL.SW.v1.0.G009229 HL.SW.v1.0.G034498
HL.SW.v1.0.G006453 HL.SW.v1.0.G009595 HL.SW.v1.0.G015627 HL.SW.v1.0.G009567 HL.SW.v1.0.G013236 HL.SW.v1.0.G023588 HL.SW.v1.0.G004015 HL.SW.v1.0.G042898 HL.SW.v1.0.G025874 HL.SW.v1.0.G040031 HL.SW.v1.0.G043992 HL.SW.v1.0.G034338 HL.SW.v1.0.G028305 HL.SW.v1.0.G036446 HL.SW.v1.0.G038702 HL.SW.v1.0.G026363 HL.SW.v1.0.G041083 HL.SW.v1.0.G010594 HL.SW.v1.0.G015453 HL.SW.v1.0.G005453 HL.SW.v1.0.G031915 HL.SW.v1.0.G006467 HL.SW.v1.0.G044909 HL.SW.v1.0.G011157 HL.SW.v1.0.G002270
HL.SW.v1.0.G029578 HL.SW.v1.0.G001716 HL.SW.v1.0.G024399 HL.SW.v1.0.G040592 HL.SW.v1.0.G025446 HL.SW.v1.0.G036028 HL.SW.v1.0.G032289 HL.SW.v1.0.G011858 HL.SW.v1.0.G038941 HL.SW.v1.0.G020991 HL.SW.v1.0.G031754 HL.SW.v1.0.G042652 HL.SW.v1.0.G039841 HL.SW.v1.0.G043652 HL.SW.v1.0.G045989 HL.SW.v1.0.G008801 HL.SW.v1.0.G046537 HL.SW.v1.0.G032118 HL.SW.v1.0.G032230 HL.SW.v1.0.G035759 HL.SW.v1.0.G018525 HL.SW.v1.0.G010092 HL.SW.v1.0.G030489 HL.SW.v1.0.G034231 HL.SW.v1.0.G040456
HL.SW.v1.0.G040532 HL.SW.v1.0.G020078 HL.SW.v1.0.G022340 HL.SW.v1.0.G023937 HL.SW.v1.0.G007274 HL.SW.v1.0.G026575 HL.SW.v1.0.G006161 HL.SW.v1.0.G000137 HL.SW.v1.0.G008137 HL.SW.v1.0.G032688 HL.SW.v1.0.G046358 HL.SW.v1.0.G031229 HL.SW.v1.0.G000371 HL.SW.v1.0.G035555 HL.SW.v1.0.G031613 HL.SW.v1.0.G040186 HL.SW.v1.0.G004289 HL.SW.v1.0.G028247 HL.SW.v1.0.G007159 HL.SW.v1.0.G043198 HL.SW.v1.0.G034325 HL.SW.v1.0.G018434 HL.SW.v1.0.G002483 HL.SW.v1.0.G013648 HL.SW.v1.0.G039115
HL.SW.v1.0.G003579 HL.SW.v1.0.G008221 HL.SW.v1.0.G030982 HL.SW.v1.0.G012716 HL.SW.v1.0.G002616 HL.SW.v1.0.G046375 HL.SW.v1.0.G028165 HL.SW.v1.0.G009266 HL.SW.v1.0.G035826 HL.SW.v1.0.G032849 HL.SW.v1.0.G016466 HL.SW.v1.0.G016177 HL.SW.v1.0.G038802 HL.SW.v1.0.G033373 HL.SW.v1.0.G036205 HL.SW.v1.0.G017994 HL.SW.v1.0.G021913 HL.SW.v1.0.G016729 HL.SW.v1.0.G019779 HL.SW.v1.0.G000428 HL.SW.v1.0.G001204 HL.SW.v1.0.G015256 HL.SW.v1.0.G000715 HL.SW.v1.0.G031955 HL.SW.v1.0.G012451
HL.SW.v1.0.G016071 HL.SW.v1.0.G018624 HL.SW.v1.0.G001525 HL.SW.v1.0.G041323 HL.SW.v1.0.G001277 HL.SW.v1.0.G038395 HL.SW.v1.0.G040475 HL.SW.v1.0.G039361 HL.SW.v1.0.G040808 HL.SW.v1.0.G017164 HL.SW.v1.0.G025845 HL.SW.v1.0.G029237 HL.SW.v1.0.G040573 HL.SW.v1.0.G016449 HL.SW.v1.0.G037245 HL.SW.v1.0.G036119 HL.SW.v1.0.G020963 HL.SW.v1.0.G022830 HL.SW.v1.0.G031603 HL.SW.v1.0.G026593 HL.SW.v1.0.G017776 HL.SW.v1.0.G033074 HL.SW.v1.0.G021500 HL.SW.v1.0.G032671 HL.SW.v1.0.G029171
HL.SW.v1.0.G029253 HL.SW.v1.0.G002487 HL.SW.v1.0.G025058 HL.SW.v1.0.G034723 HL.SW.v1.0.G046031 HL.SW.v1.0.G010460 HL.SW.v1.0.G040376 HL.SW.v1.0.G011907 HL.SW.v1.0.G018602 HL.SW.v1.0.G004979 HL.SW.v1.0.G012663 HL.SW.v1.0.G005177 HL.SW.v1.0.G038294 HL.SW.v1.0.G006888 HL.SW.v1.0.G042526 HL.SW.v1.0.G043282 HL.SW.v1.0.G024349 HL.SW.v1.0.G011641 HL.SW.v1.0.G032724 HL.SW.v1.0.G028966 HL.SW.v1.0.G012712 HL.SW.v1.0.G009457 HL.SW.v1.0.G002388 HL.SW.v1.0.G043300 HL.SW.v1.0.G014111
HL.SW.v1.0.G021754 HL.SW.v1.0.G023828 HL.SW.v1.0.G032931 HL.SW.v1.0.G012887 HL.SW.v1.0.G028404 HL.SW.v1.0.G016545 HL.SW.v1.0.G046132 HL.SW.v1.0.G026311 HL.SW.v1.0.G012026 HL.SW.v1.0.G042216 HL.SW.v1.0.G038370 HL.SW.v1.0.G012846 HL.SW.v1.0.G031034 HL.SW.v1.0.G030861 HL.SW.v1.0.G014745 HL.SW.v1.0.G035092 HL.SW.v1.0.G037244 HL.SW.v1.0.G039766 HL.SW.v1.0.G041007 HL.SW.v1.0.G026240 HL.SW.v1.0.G008235 HL.SW.v1.0.G012639 HL.SW.v1.0.G020778 HL.SW.v1.0.G038915 HL.SW.v1.0.G039139
HL.SW.v1.0.G032226 HL.SW.v1.0.G029671 HL.SW.v1.0.G045355 HL.SW.v1.0.G028942 HL.SW.v1.0.G013210 HL.SW.v1.0.G025640 HL.SW.v1.0.G007956 HL.SW.v1.0.G024355 HL.SW.v1.0.G034931 HL.SW.v1.0.G011538 HL.SW.v1.0.G006696 HL.SW.v1.0.G026006 HL.SW.v1.0.G042746 HL.SW.v1.0.G004434 HL.SW.v1.0.G023625 HL.SW.v1.0.G021843 HL.SW.v1.0.G025648 HL.SW.v1.0.G023058 HL.SW.v1.0.G001274 HL.SW.v1.0.G039648 HL.SW.v1.0.G034737 HL.SW.v1.0.G006649 HL.SW.v1.0.G044273 HL.SW.v1.0.G038424 HL.SW.v1.0.G005759
HL.SW.v1.0.G043640 HL.SW.v1.0.G038659 HL.SW.v1.0.G031189 HL.SW.v1.0.G010845 HL.SW.v1.0.G004026 HL.SW.v1.0.G021608 HL.SW.v1.0.G007312 HL.SW.v1.0.G043661 HL.SW.v1.0.G032578 HL.SW.v1.0.G018356 HL.SW.v1.0.G009820 HL.SW.v1.0.G014202 HL.SW.v1.0.G038025 HL.SW.v1.0.G030318 HL.SW.v1.0.G023332 HL.SW.v1.0.G017816 HL.SW.v1.0.G011390 HL.SW.v1.0.G041319 HL.SW.v1.0.G028938 HL.SW.v1.0.G037881 HL.SW.v1.0.G045701 HL.SW.v1.0.G017092 HL.SW.v1.0.G000972 HL.SW.v1.0.G041932 HL.SW.v1.0.G035582
HL.SW.v1.0.G008788 HL.SW.v1.0.G026688 HL.SW.v1.0.G012273 HL.SW.v1.0.G012034 HL.SW.v1.0.G018997 HL.SW.v1.0.G020854 HL.SW.v1.0.G022117 HL.SW.v1.0.G000678 HL.SW.v1.0.G029315 HL.SW.v1.0.G007577 HL.SW.v1.0.G044117 HL.SW.v1.0.G037055 HL.SW.v1.0.G011362 HL.SW.v1.0.G032276 HL.SW.v1.0.G041045 HL.SW.v1.0.G031376 HL.SW.v1.0.G007607 HL.SW.v1.0.G032253 HL.SW.v1.0.G011224 HL.SW.v1.0.G027365 HL.SW.v1.0.G014822 HL.SW.v1.0.G006558 HL.SW.v1.0.G015723 HL.SW.v1.0.G019624 HL.SW.v1.0.G037961
HL.SW.v1.0.G028401 HL.SW.v1.0.G021713 HL.SW.v1.0.G008897 HL.SW.v1.0.G036860 HL.SW.v1.0.G009618 HL.SW.v1.0.G030328 HL.SW.v1.0.G005758 HL.SW.v1.0.G045744 HL.SW.v1.0.G001490 HL.SW.v1.0.G013126 HL.SW.v1.0.G011065 HL.SW.v1.0.G001574 HL.SW.v1.0.G044579 HL.SW.v1.0.G007675 HL.SW.v1.0.G011518 HL.SW.v1.0.G033958 HL.SW.v1.0.G017130 HL.SW.v1.0.G018727 HL.SW.v1.0.G040666 HL.SW.v1.0.G005460 HL.SW.v1.0.G014109 HL.SW.v1.0.G032015 HL.SW.v1.0.G024502 HL.SW.v1.0.G036207 HL.SW.v1.0.G006798
HL.SW.v1.0.G042082 HL.SW.v1.0.G012457 HL.SW.v1.0.G017626 HL.SW.v1.0.G015926 HL.SW.v1.0.G046520 HL.SW.v1.0.G019858 HL.SW.v1.0.G035948 HL.SW.v1.0.G032687 HL.SW.v1.0.G012180 HL.SW.v1.0.G028044 HL.SW.v1.0.G037980 HL.SW.v1.0.G042126 HL.SW.v1.0.G032716 HL.SW.v1.0.G045828 HL.SW.v1.0.G018395 HL.SW.v1.0.G035000 HL.SW.v1.0.G022063 HL.SW.v1.0.G009011 HL.SW.v1.0.G033241 HL.SW.v1.0.G035996 HL.SW.v1.0.G005803 HL.SW.v1.0.G030359 HL.SW.v1.0.G029689 HL.SW.v1.0.G020999 HL.SW.v1.0.G019174
HL.SW.v1.0.G003191 HL.SW.v1.0.G026123 HL.SW.v1.0.G013226 HL.SW.v1.0.G004185 HL.SW.v1.0.G033301 HL.SW.v1.0.G036789 HL.SW.v1.0.G007476 HL.SW.v1.0.G024963 HL.SW.v1.0.G009959 HL.SW.v1.0.G046588 HL.SW.v1.0.G014713 HL.SW.v1.0.G031408 HL.SW.v1.0.G002608 HL.SW.v1.0.G004438 HL.SW.v1.0.G044739 HL.SW.v1.0.G012549 HL.SW.v1.0.G012795 HL.SW.v1.0.G015741 HL.SW.v1.0.G023250 HL.SW.v1.0.G032055 HL.SW.v1.0.G044939 HL.SW.v1.0.G033300 HL.SW.v1.0.G008961 HL.SW.v1.0.G019984 HL.SW.v1.0.G006917
HL.SW.v1.0.G019087 HL.SW.v1.0.G000136 HL.SW.v1.0.G031276 HL.SW.v1.0.G011294 HL.SW.v1.0.G029095 HL.SW.v1.0.G041496 HL.SW.v1.0.G044560 HL.SW.v1.0.G004328 HL.SW.v1.0.G041650 HL.SW.v1.0.G012753 HL.SW.v1.0.G012357 HL.SW.v1.0.G002611 HL.SW.v1.0.G017826 HL.SW.v1.0.G006705 HL.SW.v1.0.G007797 HL.SW.v1.0.G017222 HL.SW.v1.0.G019111 HL.SW.v1.0.G015750 HL.SW.v1.0.G026368 HL.SW.v1.0.G037241 HL.SW.v1.0.G045919 HL.SW.v1.0.G000096 HL.SW.v1.0.G021749 HL.SW.v1.0.G007033 HL.SW.v1.0.G043957
HL.SW.v1.0.G020770 HL.SW.v1.0.G038151 HL.SW.v1.0.G022344 HL.SW.v1.0.G023744 HL.SW.v1.0.G001519 HL.SW.v1.0.G026314 HL.SW.v1.0.G001090 HL.SW.v1.0.G033797 HL.SW.v1.0.G002897 HL.SW.v1.0.G036072 HL.SW.v1.0.G034360 HL.SW.v1.0.G042190 HL.SW.v1.0.G001518 HL.SW.v1.0.G020808 HL.SW.v1.0.G022847 HL.SW.v1.0.G011493 HL.SW.v1.0.G024976 HL.SW.v1.0.G043958 HL.SW.v1.0.G045037 HL.SW.v1.0.G037585 HL.SW.v1.0.G005062 HL.SW.v1.0.G000641 HL.SW.v1.0.G033683 HL.SW.v1.0.G021816 HL.SW.v1.0.G028460
HL.SW.v1.0.G026548 HL.SW.v1.0.G017041 HL.SW.v1.0.G006572 HL.SW.v1.0.G000302 HL.SW.v1.0.G041692 HL.SW.v1.0.G006355 HL.SW.v1.0.G039131 HL.SW.v1.0.G034651 HL.SW.v1.0.G034945 HL.SW.v1.0.G017394 HL.SW.v1.0.G021958 HL.SW.v1.0.G045043 HL.SW.v1.0.G044167 HL.SW.v1.0.G030799 HL.SW.v1.0.G021964 HL.SW.v1.0.G042915 HL.SW.v1.0.G028043 HL.SW.v1.0.G010595 HL.SW.v1.0.G007840 HL.SW.v1.0.G011882 HL.SW.v1.0.G030805 HL.SW.v1.0.G042041 HL.SW.v1.0.G018433 HL.SW.v1.0.G010189 HL.SW.v1.0.G029970
HL.SW.v1.0.G018493 HL.SW.v1.0.G015219 HL.SW.v1.0.G017133 HL.SW.v1.0.G040995 HL.SW.v1.0.G003724 HL.SW.v1.0.G016870 HL.SW.v1.0.G008401 HL.SW.v1.0.G043103 HL.SW.v1.0.G029062 HL.SW.v1.0.G024231 HL.SW.v1.0.G022588 HL.SW.v1.0.G042097 HL.SW.v1.0.G000151 HL.SW.v1.0.G036541 HL.SW.v1.0.G005601 HL.SW.v1.0.G007584 HL.SW.v1.0.G042191 HL.SW.v1.0.G038300 HL.SW.v1.0.G003117 HL.SW.v1.0.G028918 HL.SW.v1.0.G032727 HL.SW.v1.0.G039428 HL.SW.v1.0.G012087 HL.SW.v1.0.G044187 HL.SW.v1.0.G035800
HL.SW.v1.0.G046175 HL.SW.v1.0.G041532 HL.SW.v1.0.G004121 HL.SW.v1.0.G007255 HL.SW.v1.0.G025270 HL.SW.v1.0.G023062 HL.SW.v1.0.G019025 HL.SW.v1.0.G020102 HL.SW.v1.0.G040755 HL.SW.v1.0.G002669 HL.SW.v1.0.G014788 HL.SW.v1.0.G013100 HL.SW.v1.0.G002609 HL.SW.v1.0.G038649 HL.SW.v1.0.G007775 HL.SW.v1.0.G031531 HL.SW.v1.0.G023119 HL.SW.v1.0.G044577 HL.SW.v1.0.G026349 HL.SW.v1.0.G019648 HL.SW.v1.0.G017203 HL.SW.v1.0.G016453 HL.SW.v1.0.G002231 HL.SW.v1.0.G007123 HL.SW.v1.0.G020749
HL.SW.v1.0.G037133 HL.SW.v1.0.G018582 HL.SW.v1.0.G013476 HL.SW.v1.0.G032985 HL.SW.v1.0.G005361 HL.SW.v1.0.G045793 HL.SW.v1.0.G013974 HL.SW.v1.0.G034522 HL.SW.v1.0.G039767 HL.SW.v1.0.G042034 HL.SW.v1.0.G045056 HL.SW.v1.0.G026693 HL.SW.v1.0.G030648 HL.SW.v1.0.G019261 HL.SW.v1.0.G034000 HL.SW.v1.0.G041491 HL.SW.v1.0.G007571 HL.SW.v1.0.G044426 HL.SW.v1.0.G018955 HL.SW.v1.0.G009250 HL.SW.v1.0.G011459 HL.SW.v1.0.G033479 HL.SW.v1.0.G003883 HL.SW.v1.0.G019781 HL.SW.v1.0.G016340
HL.SW.v1.0.G030023 HL.SW.v1.0.G007741 HL.SW.v1.0.G042820 HL.SW.v1.0.G008759 HL.SW.v1.0.G036974 HL.SW.v1.0.G014160 HL.SW.v1.0.G008445 HL.SW.v1.0.G027270 HL.SW.v1.0.G007562 HL.SW.v1.0.G041563 HL.SW.v1.0.G021180 HL.SW.v1.0.G024609 HL.SW.v1.0.G013555 HL.SW.v1.0.G003651 HL.SW.v1.0.G000423 HL.SW.v1.0.G041884 HL.SW.v1.0.G003337 HL.SW.v1.0.G007545 HL.SW.v1.0.G003198 HL.SW.v1.0.G018527 HL.SW.v1.0.G038049 HL.SW.v1.0.G023227 HL.SW.v1.0.G028523 HL.SW.v1.0.G027903 HL.SW.v1.0.G024426
HL.SW.v1.0.G000721 HL.SW.v1.0.G013669 HL.SW.v1.0.G006289 HL.SW.v1.0.G039214 HL.SW.v1.0.G025420 HL.SW.v1.0.G014574 HL.SW.v1.0.G036794 HL.SW.v1.0.G023175 HL.SW.v1.0.G028587 HL.SW.v1.0.G028251 HL.SW.v1.0.G025097 HL.SW.v1.0.G043409 HL.SW.v1.0.G020819 HL.SW.v1.0.G009107 HL.SW.v1.0.G042979 HL.SW.v1.0.G039721 HL.SW.v1.0.G043100 HL.SW.v1.0.G013649 HL.SW.v1.0.G029756 HL.SW.v1.0.G007363 HL.SW.v1.0.G023624 HL.SW.v1.0.G000288 HL.SW.v1.0.G025897 HL.SW.v1.0.G002394 HL.SW.v1.0.G044087
HL.SW.v1.0.G025139 HL.SW.v1.0.G036717 HL.SW.v1.0.G039231 HL.SW.v1.0.G037312 HL.SW.v1.0.G013561 HL.SW.v1.0.G022709 HL.SW.v1.0.G046077 HL.SW.v1.0.G016361 HL.SW.v1.0.G034267 HL.SW.v1.0.G030207 HL.SW.v1.0.G015626 HL.SW.v1.0.G028585 HL.SW.v1.0.G029290 HL.SW.v1.0.G009134 HL.SW.v1.0.G025538 HL.SW.v1.0.G038530 HL.SW.v1.0.G027268 HL.SW.v1.0.G032968 HL.SW.v1.0.G015657 HL.SW.v1.0.G034580 HL.SW.v1.0.G033438 HL.SW.v1.0.G026035 HL.SW.v1.0.G039981 HL.SW.v1.0.G027021 HL.SW.v1.0.G017929
HL.SW.v1.0.G005706 HL.SW.v1.0.G010807 HL.SW.v1.0.G032668 HL.SW.v1.0.G002947 HL.SW.v1.0.G039125 HL.SW.v1.0.G039874 HL.SW.v1.0.G010065 HL.SW.v1.0.G004127 HL.SW.v1.0.G002369 HL.SW.v1.0.G032709 HL.SW.v1.0.G005865 HL.SW.v1.0.G038533 HL.SW.v1.0.G036231 HL.SW.v1.0.G006631 HL.SW.v1.0.G028672 HL.SW.v1.0.G002104 HL.SW.v1.0.G008785 HL.SW.v1.0.G030612 HL.SW.v1.0.G010398 HL.SW.v1.0.G026097 HL.SW.v1.0.G013934 HL.SW.v1.0.G041769 HL.SW.v1.0.G019063 HL.SW.v1.0.G038048 HL.SW.v1.0.G011489
HL.SW.v1.0.G003487 HL.SW.v1.0.G026143 HL.SW.v1.0.G040818 HL.SW.v1.0.G020375 HL.SW.v1.0.G001884 HL.SW.v1.0.G040354 HL.SW.v1.0.G032399 HL.SW.v1.0.G032879 HL.SW.v1.0.G017404 HL.SW.v1.0.G012597 HL.SW.v1.0.G022230 HL.SW.v1.0.G003886 HL.SW.v1.0.G021124 HL.SW.v1.0.G029521 HL.SW.v1.0.G032776 HL.SW.v1.0.G023435 HL.SW.v1.0.G008622 HL.SW.v1.0.G040076 HL.SW.v1.0.G029482 HL.SW.v1.0.G027506 HL.SW.v1.0.G040454 HL.SW.v1.0.G027817 HL.SW.v1.0.G021104 HL.SW.v1.0.G001153 HL.SW.v1.0.G007890
HL.SW.v1.0.G001002 HL.SW.v1.0.G045941 HL.SW.v1.0.G008667 HL.SW.v1.0.G044407 HL.SW.v1.0.G020922 HL.SW.v1.0.G043611 HL.SW.v1.0.G023494 HL.SW.v1.0.G028635 HL.SW.v1.0.G032234 HL.SW.v1.0.G038338 HL.SW.v1.0.G025735 HL.SW.v1.0.G028096 HL.SW.v1.0.G034704 HL.SW.v1.0.G044713 HL.SW.v1.0.G027913 HL.SW.v1.0.G041149 HL.SW.v1.0.G029163 HL.SW.v1.0.G003015 HL.SW.v1.0.G037900 HL.SW.v1.0.G023570 HL.SW.v1.0.G031563 HL.SW.v1.0.G009147 HL.SW.v1.0.G002618 HL.SW.v1.0.G024773 HL.SW.v1.0.G035420
HL.SW.v1.0.G032212 HL.SW.v1.0.G046185 HL.SW.v1.0.G032656 HL.SW.v1.0.G025006 HL.SW.v1.0.G041719 HL.SW.v1.0.G031378 HL.SW.v1.0.G020921 HL.SW.v1.0.G020231 HL.SW.v1.0.G033250 HL.SW.v1.0.G045556 HL.SW.v1.0.G013723 HL.SW.v1.0.G033992 HL.SW.v1.0.G041990 HL.SW.v1.0.G023017 HL.SW.v1.0.G014159 HL.SW.v1.0.G016712 HL.SW.v1.0.G037047 HL.SW.v1.0.G010117 HL.SW.v1.0.G045053 HL.SW.v1.0.G041260 HL.SW.v1.0.G027924 HL.SW.v1.0.G041621 HL.SW.v1.0.G014687 HL.SW.v1.0.G022611 HL.SW.v1.0.G007671
HL.SW.v1.0.G003776 HL.SW.v1.0.G041584 HL.SW.v1.0.G022118 HL.SW.v1.0.G002826 HL.SW.v1.0.G038366 HL.SW.v1.0.G017768 HL.SW.v1.0.G038706 HL.SW.v1.0.G032050 HL.SW.v1.0.G020695 HL.SW.v1.0.G019100 HL.SW.v1.0.G024329 HL.SW.v1.0.G033661 HL.SW.v1.0.G035763 HL.SW.v1.0.G041405 HL.SW.v1.0.G034919 HL.SW.v1.0.G025944 HL.SW.v1.0.G001850 HL.SW.v1.0.G046066 HL.SW.v1.0.G022761 HL.SW.v1.0.G032645 HL.SW.v1.0.G017078 HL.SW.v1.0.G044070 HL.SW.v1.0.G032302 HL.SW.v1.0.G022478 HL.SW.v1.0.G014430
HL.SW.v1.0.G035243 HL.SW.v1.0.G005801 HL.SW.v1.0.G030711 HL.SW.v1.0.G001899 HL.SW.v1.0.G037976 HL.SW.v1.0.G010154 HL.SW.v1.0.G014372 HL.SW.v1.0.G037723 HL.SW.v1.0.G032971 HL.SW.v1.0.G020950 HL.SW.v1.0.G045341 HL.SW.v1.0.G028871 HL.SW.v1.0.G014997 HL.SW.v1.0.G017254 HL.SW.v1.0.G016299 HL.SW.v1.0.G011220 HL.SW.v1.0.G016823 HL.SW.v1.0.G039196 HL.SW.v1.0.G005493 HL.SW.v1.0.G001321 HL.SW.v1.0.G030779 HL.SW.v1.0.G041049 HL.SW.v1.0.G004719 HL.SW.v1.0.G015000 HL.SW.v1.0.G026790
HL.SW.v1.0.G021867 HL.SW.v1.0.G016454 HL.SW.v1.0.G045475 HL.SW.v1.0.G020060 HL.SW.v1.0.G020184 HL.SW.v1.0.G012301 HL.SW.v1.0.G036559 HL.SW.v1.0.G044443 HL.SW.v1.0.G013593 HL.SW.v1.0.G040340 HL.SW.v1.0.G013292 HL.SW.v1.0.G000728 HL.SW.v1.0.G013892 HL.SW.v1.0.G038844 HL.SW.v1.0.G015677 HL.SW.v1.0.G021386 HL.SW.v1.0.G016626 HL.SW.v1.0.G037532 HL.SW.v1.0.G041988 HL.SW.v1.0.G038581 HL.SW.v1.0.G021084 HL.SW.v1.0.G028284 HL.SW.v1.0.G014637 HL.SW.v1.0.G033804 HL.SW.v1.0.G034353
HL.SW.v1.0.G008115 HL.SW.v1.0.G039803 HL.SW.v1.0.G008268 HL.SW.v1.0.G005443 HL.SW.v1.0.G022571 HL.SW.v1.0.G023715 HL.SW.v1.0.G041696 HL.SW.v1.0.G037954 HL.SW.v1.0.G034732 HL.SW.v1.0.G009743 HL.SW.v1.0.G006064 HL.SW.v1.0.G021027 HL.SW.v1.0.G035272 HL.SW.v1.0.G033326 HL.SW.v1.0.G031214 HL.SW.v1.0.G037425 HL.SW.v1.0.G045473 HL.SW.v1.0.G031486 HL.SW.v1.0.G039372 HL.SW.v1.0.G014620 HL.SW.v1.0.G010523 HL.SW.v1.0.G008465 HL.SW.v1.0.G000143 HL.SW.v1.0.G042401 HL.SW.v1.0.G038524
HL.SW.v1.0.G011126 HL.SW.v1.0.G045438 HL.SW.v1.0.G006371 HL.SW.v1.0.G035758 HL.SW.v1.0.G043383 HL.SW.v1.0.G041656 HL.SW.v1.0.G001972 HL.SW.v1.0.G008285 HL.SW.v1.0.G018074 HL.SW.v1.0.G026718 HL.SW.v1.0.G012547 HL.SW.v1.0.G022265 HL.SW.v1.0.G038683 HL.SW.v1.0.G009437 HL.SW.v1.0.G015247 HL.SW.v1.0.G037343 HL.SW.v1.0.G006884 HL.SW.v1.0.G030061 HL.SW.v1.0.G032537 HL.SW.v1.0.G017120 HL.SW.v1.0.G012149 HL.SW.v1.0.G041861 HL.SW.v1.0.G034964 HL.SW.v1.0.G006684 HL.SW.v1.0.G029433
HL.SW.v1.0.G031681 HL.SW.v1.0.G034681 HL.SW.v1.0.G000710 HL.SW.v1.0.G026173 HL.SW.v1.0.G035546 HL.SW.v1.0.G006539 HL.SW.v1.0.G005694 HL.SW.v1.0.G027493 HL.SW.v1.0.G012747 HL.SW.v1.0.G043339 HL.SW.v1.0.G010285 HL.SW.v1.0.G045818 HL.SW.v1.0.G003406 HL.SW.v1.0.G016432 HL.SW.v1.0.G038691 HL.SW.v1.0.G020079 HL.SW.v1.0.G027286 HL.SW.v1.0.G017988 HL.SW.v1.0.G013464 HL.SW.v1.0.G033858 HL.SW.v1.0.G045648 HL.SW.v1.0.G045009 HL.SW.v1.0.G000088 HL.SW.v1.0.G014346 HL.SW.v1.0.G006344
HL.SW.v1.0.G043038 HL.SW.v1.0.G013381 HL.SW.v1.0.G023331 HL.SW.v1.0.G040645 HL.SW.v1.0.G038914 HL.SW.v1.0.G037085 HL.SW.v1.0.G011082 HL.SW.v1.0.G014193 HL.SW.v1.0.G031400 HL.SW.v1.0.G036303 HL.SW.v1.0.G006129 HL.SW.v1.0.G039879 HL.SW.v1.0.G045841 HL.SW.v1.0.G016349 HL.SW.v1.0.G026564 HL.SW.v1.0.G041961 HL.SW.v1.0.G022548 HL.SW.v1.0.G008808 HL.SW.v1.0.G009471 HL.SW.v1.0.G036427 HL.SW.v1.0.G040159 HL.SW.v1.0.G009304 HL.SW.v1.0.G023172 HL.SW.v1.0.G013783 HL.SW.v1.0.G009739
HL.SW.v1.0.G028422 HL.SW.v1.0.G042025 HL.SW.v1.0.G040715 HL.SW.v1.0.G027115 HL.SW.v1.0.G027028 HL.SW.v1.0.G040521 HL.SW.v1.0.G007473 HL.SW.v1.0.G000830 HL.SW.v1.0.G012563 HL.SW.v1.0.G041588 HL.SW.v1.0.G026258 HL.SW.v1.0.G000519 HL.SW.v1.0.G023323 HL.SW.v1.0.G008738 HL.SW.v1.0.G029185 HL.SW.v1.0.G012980 HL.SW.v1.0.G003172 HL.SW.v1.0.G038562 HL.SW.v1.0.G014844 HL.SW.v1.0.G004741 HL.SW.v1.0.G005848 HL.SW.v1.0.G018404 HL.SW.v1.0.G002320 HL.SW.v1.0.G004983
